Urea cycle in Tricholomella constricta

Class: Nitrogen metabolism. Proteins placed by automatic annotation (unreviewed entries).

Sub-pathway: L-ornithine and urea from L-arginine
Step 1 of 1: arginase (EC 3.5.3.1). Genes: D9615_004104 (A0A8H5HDC6)
  L-arginine + H2O = urea + L-ornithine [RHEA:20569]
